Organism: Trichophyton violaceum. Proteins placed by automatic annotation (unreviewed entries).

Member: sulfate adenylyltransferase (EC 2.7.7.4); adenylyl-sulfate kinase (EC 2.7.1.25). Genes: MET3 (A7D00_0463, A0A178FSI2)
  sulfate + ATP + H(+) = adenosine 5'-phosphosulfate + diphosphate [RHEA:18133]
  adenosine 5'-phosphosulfate + ATP = 3'-phosphoadenylyl sulfate + ADP + H(+) [RHEA:24152]

Pathway: sulfate assimilation (sulfur metabolism) in Trichophyton violaceum.
